Organism: Sus scrofa

Ligands in cell-cell communication lists:
1. AVP (Vasopressin-neurophysin 2-copeptin): listed by ConnectomeDB2025; inferred from the human pair; PMID 12446593, 15084136, 16158071, 8955347
2. OXT (Oxytocin-neurophysin 1): listed by ConnectomeDB2025; inferred from the human pair; PMID 10519430, 10698266, 12660315, 1313946, 7475979

Receptor: OXTR
Protein name: Oxytocin receptor